# Glyoxylate and dicarboxylate metabolism - Phyllostomus hastatus (greater spear-nosed bat)
KEGG pathway phas00630
Organism: Phyllostomus hastatus (greater spear-nosed bat) (Eukaryotes > Animals > Mammals > Chiroptera)
Derived from the reference map by orthology, which does not show that the pathway is active here.
Class: Metabolism > Carbohydrate metabolism

[Propanoyl-CoA metabolism, propanoyl-CoA => succinyl-CoA (module M00741, complete in this genome)]
1. Propanoyl-CoA => (S)-Methylmalonyl-CoA. ATP + Propanoyl-CoA + HCO3- <=> ADP + Orthophosphate + (S)-Methylmalonyl-CoA (R01859, EC 6.4.1.3). Catalysed by propionyl-CoA carboxylase alpha subunit: PCCA (123807703); propionyl-CoA carboxylase beta subunit: PCCB (123830737).
2. (S)-Methylmalonyl-CoA => (R)-Methylmalonyl-CoA. (R)-Methylmalonyl-CoA <=> (S)-Methylmalonyl-CoA (R02765, EC 5.1.99.1). Catalysed by methylmalonyl-CoA/ethylmalonyl-CoA epimerase: MCEE (123809751).
3. (R)-Methylmalonyl-CoA <=> Succinyl-CoA (R00833, EC 5.4.99.2). Catalysed by methylmalonyl-CoA mutase: MMUT (123821723).

[Photorespiration (module M00532, partly present)]
1. D-Ribulose 1,5-bisphosphate => 2-Phosphoglycolate + 3-Phospho-D-glycerate. Reaction R03140. No gene is listed for this step.
2. 2-Phosphoglycolate => Glycolate. 2-Phosphoglycolate + H2O <=> Glycolate + Orthophosphate (R01334, EC 3.1.3.18). Catalysed by phosphoglycolate phosphatase: PGP (123807135).
3. Glycolate + Oxygen <=> Glyoxylate + Hydrogen peroxide (R00475, EC 1.1.3.15). Catalysed by (S)-2-hydroxy-acid oxidase: HAO2 (123804762), HAO1 (123815115).
4. Hydrogen peroxide => Oxygen. 2 Hydrogen peroxide <=> Oxygen + 2 H2O (R00009, EC 1.11.1.6). Catalysed by catalase: CAT (123809957).
5. From the product of step 3: Glyoxylate + L-Glutamate => 2-Oxoglutarate + Glycine. Glycine + 2-Oxoglutarate <=> Glyoxylate + L-Glutamate (R00372, EC 2.6.1.44). Catalysed by alanine-glyoxylate transaminase / (R)-3-amino-2-methylpropionate-pyruvate transaminase: AGXT2 (123824867); alanine-glyoxylate transaminase / serine-glyoxylate transaminase / serine-pyruvate transaminase: AGXT (123823204).
Alternative to step 5: Glyoxylate => Glycine. L-Alanine + Glyoxylate <=> Pyruvate + Glycine (R00369, EC 2.6.1.44). Catalysed by alanine-glyoxylate transaminase / (R)-3-amino-2-methylpropionate-pyruvate transaminase: AGXT2; alanine-glyoxylate transaminase / serine-glyoxylate transaminase / serine-pyruvate transaminase: AGXT.
6. Glycine => L-Serine. 5,10-Methylenetetrahydrofolate + Glycine + H2O <=> Tetrahydrofolate + L-Serine (R00945, EC 2.1.2.1). Catalysed by glycine hydroxymethyltransferase: SHMT1 (123809200), SHMT2 (123812940).
7. L-Serine + Glyoxylate <=> Hydroxypyruvate + Glycine (R00588, EC 2.6.1.45). Catalysed by alanine-glyoxylate transaminase / serine-glyoxylate transaminase / serine-pyruvate transaminase: AGXT.
8. Hydroxypyruvate => D-Glycerate. D-Glycerate + NAD+ <=> Hydroxypyruvate + NADH + H+ (R01388, EC 1.1.1.81). Catalysed by glyoxylate/hydroxypyruvate reductase: GRHPR (123819918). Alternatively: D-Glycerate + NADP+ <=> Hydroxypyruvate + NADPH + H+ (R01392, EC 1.1.1.79, 1.1.1.81). Catalysed by glyoxylate/hydroxypyruvate reductase: GRHPR.
9. D-Glycerate => 3-Phospho-D-glycerate. Reaction R01514. No gene is listed for this step.
10. From the product of step 7: Glycine => Ammonia. Glycine + Tetrahydrofolate + NAD+ <=> 5,10-Methylenetetrahydrofolate + Ammonia + CO2 + NADH + H+ (R01221, EC 1.4.1.27). Catalysed by glycine cleavage system P protein (glycine dehydrogenase): GLDC (123820155); dihydrolipoyl dehydrogenase: DLD (123811790); glycine cleavage system T protein (aminomethyltransferase): AMT (123830703); glycine cleavage system H protein: GCSH (123805904), 123822666, 123825764.

[Glyoxylate cycle (module M00012, partly present)]
1. Acetyl-CoA + Oxaloacetate <=> Citrate. Citrate + CoA <=> Acetyl-CoA + H2O + Oxaloacetate (R00351, EC 2.3.3.1). Catalysed by citrate synthase: CS (123813120).
2. Citrate <=> cis-Aconitate. Citrate <=> cis-Aconitate + H2O (R01325, EC 4.2.1.3). Catalysed by aconitate hydratase: ACO2 (123816021), ACO1 (123819946).
3. cis-Aconitate <=> Isocitrate. Isocitrate <=> cis-Aconitate + H2O (R01900, EC 4.2.1.3). Catalysed by aconitate hydratase: ACO2, ACO1.
4. Isocitrate => Glyoxylate. Reaction R00479. No gene is listed for this step.
5. Acetyl-CoA + Glyoxylate => (S)-Malate. Reaction R00472 or R00473 then R10612. No gene is listed for this step.
6. (S)-Malate <=> Oxaloacetate. (S)-Malate + NAD+ <=> Oxaloacetate + NADH + H+ (R00342, EC 1.1.1.37). Catalysed by malate dehydrogenase: MDH1 (123811568); malate dehydrogenase: MDH2 (123806435).

[Further reactions]
Acetyl-CoA => Acetoacetyl-CoA. 2 Acetyl-CoA <=> CoA + Acetoacetyl-CoA (R00238, EC 2.3.1.9). Catalysed by acetyl-CoA C-acetyltransferase: ACAT1 (123819489), ACAT2 (123821371).
(2S)-Ethylmalonyl-CoA <=> (2R)-Ethylmalonyl-CoA (R09979, EC 5.1.99.1). Catalysed by methylmalonyl-CoA/ethylmalonyl-CoA epimerase: MCEE.
Glycolate <=> Glyoxylate. Glycolate + NADP+ <=> Glyoxylate + NADPH + H+ (R00465, EC 1.1.1.79). Catalysed by glyoxylate/hydroxypyruvate reductase: GRHPR.
L-Glutamate => L-Glutamine. ATP + L-Glutamate + Ammonia <=> ADP + Orthophosphate + L-Glutamine (R00253, EC 6.3.1.2). Catalysed by glutamine synthetase: GLUL (123818566).
Hydroxypyruvate <=> 2-Hydroxy-3-oxopropanoate (R01394, EC 5.3.1.22). Catalysed by hydroxypyruvate isomerase: HYI (123831571).
D-Glycerate => 2-Phospho-D-glycerate. D-Glycerate + ATP <=> 2-Phospho-D-glycerate + ADP (R08572, EC 2.7.1.165). Catalysed by glycerate 2-kinase: GLYCTK (123814587).
Acetate => Acetyl-CoA. ATP + Acetate + CoA <=> AMP + Diphosphate + Acetyl-CoA (R00235, EC 6.2.1.1). Catalysed by acetyl-CoA synthetase: ACSS2 (123815228), ACSS1 (123815379).
4-Hydroxy-2-oxoglutarate <=> Pyruvate + Glyoxylate (R00470, EC 4.1.3.16). Catalysed by 4-hydroxy-2-oxoglutarate aldolase: HOGA1 (123828952).
N-Formylderivatives => Formate. L-Formylkynurenine + H2O <=> Formate + L-Kynurenine (R01959, EC 3.5.1.9). Catalysed by arylformamidase: AFMID (123816749).

[Modules complete in this genome]
Propanoyl-CoA metabolism, propanoyl-CoA => succinyl-CoA (M00741)
Glycine cleavage system (M00621)
